Organism: Paludibacter propionicigenes WB4. Proteins placed by automatic annotation (unreviewed entries).

Sub-pathway: 3-deoxy-D-manno-octulosonate from D-ribulose 5-phosphate
Step 2 of 3: 3-deoxy-8-phosphooctulonate synthase (EC 2.5.1.55). Genes: kdsA (Palpr_1685, E4T532)
  D-arabinose 5-phosphate + phosphoenolpyruvate + H2O = 3-deoxy-alpha-D-manno-2-octulosonate-8-phosphate + phosphate [RHEA:14053]

Pathway: 3-deoxy-D-manno-octulosonate biosynthesis (carbohydrate biosynthesis) in Paludibacter propionicigenes WB4.
